Urea cycle in Agrobacterium deltaense NCPPB 1641

Class: Nitrogen metabolism. Proteins placed by automatic annotation (unreviewed entries).

Sub-pathway: L-ornithine and urea from L-arginine
Step 1 of 1: arginase (EC 3.5.3.1). Genes: arcA (AGR7A_Lc110054, A0A1S7TTZ7), arcA (AGR7A_pAt30044, A0A1S7UBJ4), arcA (AGR7A_pTi0124, A0A1S7UDK1)
  L-arginine + H2O = urea + L-ornithine [RHEA:20569]
